IMP biosynthesis via de novo pathway in Oreocharis arfaki

Class: Purine metabolism. Proteins placed by automatic annotation (unreviewed entries).

Sub-pathway: 5-amino-1-(5-phospho-D-ribosyl)imidazole from N(2)-formyl-N(1)-(5-phospho-D-ribosyl)glycinamide
Step 2 of 2: phosphoribosylformylglycinamidine cyclo-ligase (EC 6.3.3.1); phosphoribosylamine--glycine ligase (EC 6.3.4.13); phosphoribosylglycinamide formyltransferase 1 (EC 2.1.2.2). Genes: Gart_0 (OREARF_R12952, A0A7K6JRP7)
  2-formamido-N(1)-(5-O-phospho-beta-D-ribosyl)acetamidine + ATP = 5-amino-1-(5-phospho-beta-D-ribosyl)imidazole + ADP + phosphate + H(+) [RHEA:23032]
  5-phospho-beta-D-ribosylamine + glycine + ATP = N(1)-(5-phospho-beta-D-ribosyl)glycinamide + ADP + phosphate + H(+) [RHEA:17453]
  N(1)-(5-phospho-beta-D-ribosyl)glycinamide + (6R)-10-formyltetrahydrofolate = N(2)-formyl-N(1)-(5-phospho-beta-D-ribosyl)glycinamide + (6S)-5,6,7,8-tetrahydrofolate + H(+) [RHEA:15053]

Sub-pathway: 5-amino-1-(5-phospho-D-ribosyl)imidazole-4-carboxamide from 5-amino-1-(5-phospho-D-ribosyl)imidazole-4-carboxylate
Step 2 of 2: adenylosuccinate lyase (EC 4.3.2.2). Genes: Adsl (OREARF_R07567, A0A7K6K5V3)
  (2S)-2-[5-amino-1-(5-phospho-beta-D-ribosyl)imidazole-4-carboxamido]succinate = 5-amino-1-(5-phospho-beta-D-ribosyl)imidazole-4-carboxamide + fumarate [RHEA:23920]
  N(6)-(1,2-dicarboxyethyl)-AMP = fumarate + AMP [RHEA:16853]

Sub-pathway: IMP from 5-formamido-1-(5-phospho-D-ribosyl)imidazole-4-carboxamide
Step 1 of 1: IMP cyclohydrolase (EC 3.5.4.10); phosphoribosylaminoimidazolecarboxamide formyltransferase (EC 2.1.2.3). Genes: Atic (OREARF_R04056, A0A7K6JMH6)
  IMP + H2O = 5-formamido-1-(5-phospho-D-ribosyl)imidazole-4-carboxamide [RHEA:18445]
  (6R)-10-formyltetrahydrofolate + 5-amino-1-(5-phospho-beta-D-ribosyl)imidazole-4-carboxamide = 5-formamido-1-(5-phospho-D-ribosyl)imidazole-4-carboxamide + (6S)-5,6,7,8-tetrahydrofolate [RHEA:22192]
  10-formyldihydrofolate + 5-amino-1-(5-phospho-beta-D-ribosyl)imidazole-4-carboxamide = 5-formamido-1-(5-phospho-D-ribosyl)imidazole-4-carboxamide + 7,8-dihydrofolate [RHEA:59144]

Not placed at a step:
Other members. Genes: Airc (OREARF_R05044, A0A7K6JV35), Gart_1 (OREARF_R14295, A0A7K6JVI9)
